Organism: Drosophila mauritiana. Proteins placed by automatic annotation (unreviewed entries).

Other members. Genes: LOC117139461 (A0A6P8JZ79), LOC117139463 (A0A6P8K4P6)

Pathway: phosphatidylcholine biosynthesis (phospholipid metabolism) in Drosophila mauritiana.
